Gluconeogenesis in Deinococcus ficus

Class: Carbohydrate biosynthesis. Proteins placed by automatic annotation (unreviewed entries).

Member: pyruvate, water dikinase (EC 2.7.9.2). Genes: DFI_06370 (A0A221SVJ4)
  pyruvate + ATP + H2O = phosphoenolpyruvate + AMP + phosphate + 2 H(+) [RHEA:11364]
Member: glucose-6-phosphate isomerase (EC 5.3.1.9). Genes: pgi (DFI_06380, A0A221SVM1)
  alpha-D-glucose 6-phosphate = beta-D-fructose 6-phosphate [RHEA:11816]
Member: triose-phosphate isomerase (EC 5.3.1.1). Genes: tpiA (DFI_06960, A0A221SVV0)
  D-glyceraldehyde 3-phosphate = dihydroxyacetone phosphate [RHEA:18585]
Member: phosphoenolpyruvate carboxykinase (ATP) (EC 4.1.1.49). Genes: pckA (DFI_09080, A0A221SWV8)
  oxaloacetate + ATP = phosphoenolpyruvate + ADP + CO2 [RHEA:18617]
